Organism: Maudiozyma barnettii. Proteins placed by automatic annotation (unreviewed entries).

Sub-pathway: 5-aminolevulinate from glycine
Step 1 of 1: 5-aminolevulinate synthase (EC 2.3.1.37). Genes: KABA2_05S06842 (A0A8H2ZIK0)
  succinyl-CoA + glycine + H(+) = 5-aminolevulinate + CO2 + CoA [RHEA:12921]

Sub-pathway: coproporphyrinogen-III from 5-aminolevulinate
Step 1 of 4: porphobilinogen synthase (EC 4.2.1.24). Genes: KABA2_11S02794 (A0A8H2VK05)
  2 5-aminolevulinate = porphobilinogen + 2 H2O + H(+) [RHEA:24064]
Step 4 of 4: uroporphyrinogen decarboxylase (EC 4.1.1.37). Genes: KABA2_02S12122 (A0A8H2VD57)
  uroporphyrinogen III + 4 H(+) = coproporphyrinogen III + 4 CO2 [RHEA:19865]
  uroporphyrinogen I + 4 H(+) = coproporphyrinogen I + 4 CO2 [RHEA:31239]

Sub-pathway: protoporphyrin-IX from protoporphyrinogen-IX
Step 1 of 1: protoporphyrinogen oxidase (EC 1.3.3.4). Genes: KABA2_03S11638 (A0A8H2VEJ3)
  protoporphyrinogen IX + 3 O2 = protoporphyrin IX + 3 H2O2 [RHEA:25576]

Not placed at a step:
Other members. Genes: KABA2_02S07304 (A0A8H2VCY6), KABA2_05S09900 (A0A8H2VGQ1), KABA2_02S12188 (A0A8H2ZG76)

Pathway: protoporphyrin-IX biosynthesis (porphyrin-containing compound metabolism) in Maudiozyma barnettii.
